# Leishmaniasis - Ictidomys tridecemlineatus (thirteen-lined ground squirrel)
KEGG pathway iti05140
Organism: Ictidomys tridecemlineatus (thirteen-lined ground squirrel) (Eukaryotes > Animals > Mammals > Rodents)
Genes are placed on KEGG's reference pathway by orthology. The organism may not use every step.
Class: Human Diseases > Infectious disease: parasitic

Interactions and regulation (reference wiring, genes placed by orthology):
* Key: -> activation, -| inhibition, => induced expression, =| repressed expression, --- binding, -+- dissociation, ..> indirect effect, -/- lost interaction, ... state change.
* Tlr4/Tlr2 -> Myd88
* Tlr4/Tlr2 -> Nos2 (indirect effect)
* Myd88 -> Irak1/Irak4
* Irak1/Irak4 -> Traf6
* Traf6 -> the complex of Tab1/Tab2 + Map3k7
* the complex of Tab1/Tab2 + Map3k7 -> Nfkbib/Nfkbia (phosphorylation, indirect effect)
* Nfkbib/Nfkbia -+- Nfkb1/Rela
* Nfkb1/Rela => Il1a; Il1b; Il12a/Il12b; Tnf
* Nos2 -> Nitric oxide
* Il10 -| Nos2 (indirect effect)
* C3 --- Cr1
* Cr1 -> Ptgs2/101968980 [PTGS2] (indirect effect)
* Ptgs2/101968980 [PTGS2] -> Prostaglandin E2
* C3 --- Itgam/Itgb2
* Itgam/Itgb2 -> Ptgs2/101968980 [PTGS2] (indirect effect)
* Tgfb1/Tgfb2/Tgfb3 -| Nos2 (indirect effect)
* Fcgr1a/Fcgr2a/101955076 [FCGR3] -> Mapk11 group (Mapk11, Mapk12, Mapk13, Mapk14); Ptgs2/101968980 [PTGS2] (indirect effect)
* Mapk11 group => Nos2; Il12a/Il12b
* Eef1a2/Eef1a1/101973958 [EEF1A] -> Ptpn6
* Ptpn6 -| Mapk3/Mapk1; Jak1/Jak2 (dephosphorylation)
* Mapk3/Mapk1 -> Elk1; Jun (phosphorylation)
* Elk1 => Fos
* Jak1/Jak2 -> Stat1 (phosphorylation)
* Stat1 => Nos2; Il12a/Il12b; 101957991 [MHC2] group (101957991 [MHC2], 101958908 [MHC2], 101959667 [MHC2], 101961309 [MHC2], 101963197 [MHC2], 101963482 [MHC2], 101963772 [MHC2], 101966699 [MHC2], 101968188 [MHC2], 101968486 [MHC2], 101968779 [MHC2], 101969065 [MHC2], 101970595 [MHC2], 101970873 [MHC2])
* N-Acylsphingosine -| Prkcb
* N-Acylsphingosine -| Mapk3/Mapk1 (indirect effect)
* Prkcb -> the complex of Ncf2 + Ncf4 + Ncf1
* Prkcb -> Mapk3/Mapk1 (phosphorylation)
* the complex of Ncf2 + Ncf4 + Ncf1 -+- the complex of Cybb + Cyba
* Ifng --- the complex of Ifngr1 + Ifngr2
* the complex of Ifngr1 + Ifngr2 --- Jak1/Jak2
* the complex of Ifngr1 + Ifngr2 => Marcksl1 (indirect effect)

Genes:
* Nfkb1 (101972573): nuclear factor NF-kappa-B p105 subunit isoform X2 [K02580]
* Nfkbib (101978426): NF-kappa-B inhibitor beta [K02581]
* Tnf (101964913): tumor necrosis factor [K03156]
* Traf6 (101956666): TNF receptor-associated factor 6 [K03175; EC 2.3.2.27]
* Eef1a2 (101964660): elongation factor 1-alpha [K03231]
* 101973958: elongation factor 1-alpha [K03231]
* Eef1a1 (101976236): elongation factor 1-alpha [K03231]
* C3 (101959731): complement component 3 [K03990]
* Cr1 (101964865): complement component (3b/4b) receptor 1 [K04011]
* Mapk3 (101957333): mitogen-activated protein kinase 3 [K04371; EC 2.7.11.24]
* Mapk1 (101970679): mitogen-activated protein kinase 1 [K04371; EC 2.7.11.24]
* Elk1 (101961905): ETS domain-containing protein Elk-1 isoform X2 [K04375]
* Fos (101959407): proto-oncogene c-Fos [K04379]
* Il1a (101959879): interleukin-1 alpha isoform X1 [K04383]
* Tab1 (101962653): TGF-beta-activated kinase 1 and MAP3K7-binding protein 1 isoform X3 [K04403]
* Tab2 (101969559): TGF-beta-activated kinase 1 and MAP3K7-binding protein 2 isoform X1 [K04404]
* Map3k7 (101958947): mitogen-activated protein kinase kinase kinase 7 isoform X1 [K04427; EC 2.7.11.25]
* Mapk11 (101963453): mitogen-activated protein kinase 11 [K04441; EC 2.7.11.24]
* Mapk12 (101963744): mitogen-activated protein kinase 12 isoform X1 [K04441; EC 2.7.11.24]
* Mapk13 (101965101): mitogen-activated protein kinase 13 isoform X2 [K04441; EC 2.7.11.24]
* Mapk14 (101965394): mitogen-activated protein kinase 14 isoform X1 [K04441; EC 2.7.11.24]
* Jak2 (101977091): tyrosine-protein kinase JAK2 [K04447; EC 2.7.10.2]
* Jun (101954731): transcription factor AP-1 [K04448]
* Il1b (101963670): interleukin-1 beta [K04519]
* Ifng (101969024): interferon gamma [K04687]
* Myd88 (101973295): myeloid differentiation primary response protein MyD88 [K04729]
* Irak1 (101972544): interleukin-1 receptor-associated kinase 1 isoform X1 [K04730; EC 2.7.11.1]
* Irak4 (101972002): interleukin-1 receptor-associated kinase 4 [K04733; EC 2.7.11.1]
* Nfkbia (101966799): NF-kappa-B inhibitor alpha [K04734]
* Rela (101955316): transcription factor p65 [K04735]
* Ifngr1 (101969122): interferon gamma receptor 1 [K05132]
* Ifngr2 (101959330): interferon gamma receptor 2 [K05133]
* Il12a (101968822): interleukin-12 subunit alpha [K05406]
* Il12b (101973239): interleukin-12 subunit beta isoform X2 [K05425]
* Il10 (101976177): interleukin-10 [K05443]
* Ptpn6 (101977333): tyrosine-protein phosphatase non-receptor type 6 isoform X1 [K05697; EC 3.1.3.48]
* Itgb1 (101967780): integrin beta-1 isoform X1 [K05719]
* Itgam (101974670): integrin alpha-M [K06461]
* 101955076: low affinity immunoglobulin gamma Fc region receptor III-A isoform X1 [K06463]
* Itgb2 (101964244): integrin beta-2 [K06464]
* Fcgr2a (101954523): low affinity immunoglobulin gamma Fc receptor II-a [K06472]
* Itga4 (101958100): integrin alpha-4 [K06483]
* Fcgr1a (101966442): high affinity immunoglobulin gamma Fc receptor I [K06498]
* 101957991: MHC class II antigen [K06752]
* 101958908: MHC class II antigen [K06752]
* 101959667: MHC class II antigen [K06752]
* 101961309: MHC class II antigen [K06752]
* 101963197: MHC class II antigen [K06752]
* 101963482: MHC class II antigen [K06752]
* 101963772: MHC class II antigen [K06752]
* 101966699: MHC class II antigen [K06752]
* 101968188: MHC class II antigen [K06752]
* 101968486: MHC class II antigen [K06752]
* 101968779: MHC class II antigen [K06752]
* 101969065: MHC class II antigen [K06752]
* 101970595: MHC class II antigen [K06752]
* 101970873: MHC class II antigen [K06752]
* Cyba (101967032): cytochrome b-245, alpha polypeptide [K08009]
* Ncf2 (101966091): neutrophil cytosol factor 2 [K08010]
* Ncf1 (101973444): neutrophil cytosol factor 1 [K08011]
* Ncf4 (101970036): neutrophil cytosol factor 4 [K08012]
* Tlr2 (101969128): toll-like receptor 2 [K10159]
* Tlr4 (101955169): toll-like receptor 4 isoform X1 [K10160]
* Jak1 (101967614): tyrosine-protein kinase JAK1 isoform X1 [K11217; EC 2.7.10.2]
* Stat1 (101977737): signal transducer and activator of transcription 1-alpha/beta [K11220]
* Ptgs2 (101959207): prostaglandin G/H synthase 2 [K11987; EC 1.14.99.1]
* 101968980: prostaglandin-endoperoxide synthase 2 [K11987; EC 1.14.99.1]
* Nos2 (101971227): nitric oxide synthase, inducible [K13241; EC 1.14.13.39]
* Tgfb1 (101969993): transforming growth factor beta-1 proprotein [K13375]
* Tgfb2 (101967599): transforming growth factor beta-2 proprotein isoform X2 [K13376]
* Tgfb3 (101961791): transforming growth factor beta-3 proprotein [K13377]
* Marcksl1 (110597083): MARCKS-related protein [K13536]
* Prkcb (101954994): protein kinase C beta type [K19662; EC 2.7.11.13]
* Cybb (101966992): NADPH oxidase 2 [K21421; EC 1.-.-.-]
